Pathway: Ether lipid metabolism - Euzebya pacifica
KEGG pathway euz00565
Organism: Euzebya pacifica (Prokaryotes > Bacteria > Actinomycetota > Euzebya)
Projected from a reference pathway through KEGG orthologs, so not all of it need apply to this organism.
Class: Metabolism > Lipid metabolism

## Reactions
  Acylglycerone phosphate => O-Alkylglycerone phosphate. Acylglycerone phosphate + Long-chain alcohol <=> O-Alkylglycerone phosphate + Long-chain acid anion (R04311, EC 2.5.1.26). Catalysed by alkyldihydroxyacetonephosphate synthase: DVS28_a0985, DVS28_a4762.
